LPS core biosynthesis in Photobacterium marinum

Class: Bacterial outer membrane biogenesis. Proteins placed by automatic annotation (unreviewed entries).

Member: D-glycero-beta-D-manno-heptose-7-phosphate kinase (EC 2.7.1.167); D-glycero-beta-D-manno-heptose 1-phosphate adenylyltransferase (EC 2.7.7.70). Genes: hldE (C942_02280, L8JAY7)
  D-glycero-beta-D-manno-heptose 7-phosphate + ATP = D-glycero-beta-D-manno-heptose 1,7-bisphosphate + ADP + H(+) [RHEA:27473]
  D-glycero-beta-D-manno-heptose 1-phosphate + ATP + H(+) = ADP-D-glycero-beta-D-manno-heptose + diphosphate [RHEA:27465]
Member: lipid IVA 3-deoxy-D-manno-octulosonic acid transferase (EC 2.4.99.12). Genes: C942_03079 (L8J8W5)
  lipid IVA (E. coli) + CMP-3-deoxy-beta-D-manno-octulosonate = alpha-Kdo-(2->6)-lipid IVA (E. coli) + CMP + H(+) [RHEA:28066]
Member: 3-deoxy-D-manno-octulosonic acid kinase (EC 2.7.1.166). Genes: kdkA (C942_03081, L8J5G1)
  an alpha-Kdo-(2->6)-lipid IVA + ATP = a 4-O-phospho-alpha-Kdo-(2->6)-lipid IVA + ADP + H(+) [RHEA:74271]
